One CAZy family.
Activities in Family: : Thiopeptidoglycan lyase (EC 4.2.2.-); Pectin lyase (EC 4.2.2.10); Pectate lyase (EC 4.2.2.2); Rhamnogalacturonan endolyase (EC 4.2.2.23); Exo-polygalacturonate lyase (EC 4.2.2.9);
Activities in Sub Family: No known activity in this subfamily.
Mechanism: b-elimination
3D Structure Status: parallel β-helix

Name of this entry: Polysaccharide Lyase family PL9_2.